A KEGG organism pathway
Organism: Lynx rufus (bobcat) (Eukaryotes > Animals > Mammals > Carnivora)
Derived from the reference map by orthology, which does not show that the pathway is active here.

[Interactions and regulation (reference wiring, genes placed by orthology)]
* CSF1 activates CSF1R.
* CSF1R indirectly activates GRB2 and PIK3R3 group (PIK3R3, PIK3R1, PIK3R2, PIK3CD, PIK3CB, PIK3CA).
* GRB2 indirectly activates MAPK3/MAPK1.
* PIK3R3 group indirectly activates AKT3/AKT2/AKT1.
* IFNG activates IFNGR1/IFNGR2.
* IFNGR1/IFNGR2 indirectly activates STAT1.
* STAT1 indirectly inhibits TRAF6/TRAF2.
* TRAF6/TRAF2 activates the complex of MAP3K7 + TAB1/TAB2.
* TRAF6/TRAF2 binds LCK/FYN and GAB2.
* TRAF6/TRAF2 indirectly activates RAC1 and MAP3K14.
* LCK/FYN indirectly activates PIK3R3 group.
* MAP3K14 activates CHUK by phosphorylation.
* CHUK activates RELB/NFKB2 by phosphorylation.
* RELB/NFKB2 induces expression of NFATC1 and 124525672 [IFNB].
* GAB2 binds PLCG2.
* RAC1 activates NOX1 group (NOX1, NCF2, NCF1, NCF4, 124511575 [CYBA]).
* IL1A/IL1B activates IL1R1.
* IL1R1 indirectly activates TRAF6/TRAF2.
* CYLD inhibits TRAF6/TRAF2.
* CYLD binds SQSTM1.
* SQSTM1 binds TRAF6/TRAF2.
* TNF activates TNFRSF1A.
* TNFRSF1A activates TRAF6/TRAF2.
* TGFB1/TGFB2 activates TGFBR1/TGFBR2.
* TNFRSF11B inhibits TNFSF11.
* TNFSF11 activates TNFRSF11A.
* TNFRSF11A activates TRAF6/TRAF2.
* TNFRSF11A indirectly activates BTK/TEC.
* TNFRSF11A indirectly activates FCGR1A/FCGR2B/124509902 [FCGR3] and TYROBP by phosphorylation.
* BTK/TEC activates PLCG2 by phosphorylation.
* BTK/TEC binds BLNK/LCP2.
* BLNK/LCP2 binds PLCG2.
* FHL2 inhibits TRAF6/TRAF2.
* MAP3K7 indirectly activates MAP2K1, MAP2K6 and MAP2K7 by phosphorylation.
* MAP3K7 activates IKBKB by phosphorylation.
* IKBKB phosphorylates NFKBIA.
* NFKBIA dissociates from NFKB1/RELA.
* NFKB1/RELA induces expression of NFATC1 and 124525672 [IFNB].
* MAP2K6 activates MAPK12 group (MAPK12, MAPK11, MAPK14, MAPK13) by phosphorylation.
* MAPK12 group activates FOS group (FOS, FOSL1, FOSL2, FOSB, JUN, JUND, JUNB) by phosphorylation.
* FOS group induces expression of NFATC1, 124525672 [IFNB], CTSK, ACP5, CALCR and ITGB3.
* MAP2K7 activates MAPK8/MAPK9/MAPK10 by phosphorylation.
* MAPK8/MAPK9/MAPK10 activates FOS group by phosphorylation.
* The complex of OSCAR group (OSCAR, 124527735 [LILR], 124527736 [LILR], 124527768 [LILR], 124527769 [LILR], 124527780 [LILR]) + FCGR1A/FCGR2B/124509902 [FCGR3] binds SYK.
* SYK activates BLNK/LCP2 by phosphorylation.
* The complex of TREM2/SIRPA/124503136 [SIRPA_B1_G] + TYROBP binds SYK.
* Hydrogen peroxide indirectly activates MAPK12 group and MAPK8/MAPK9/MAPK10.
* PPP3CB group (PPP3CB, PPP3CA, PPP3CC, PPP3R2, PPP3R1) activates NFATC1 by dephosphorylation.
* NFATC1 induces expression of CTSK, ACP5, CALCR and ITGB3.
* 124525672 [IFNB] activates IFNAR1/IFNAR2.
* IFNAR1/IFNAR2 binds JAK1/TYK2.
* JAK1/TYK2 activates STAT1/STAT2 by phosphorylation.
* STAT1/STAT2 binds IRF9.
* IRF9 indirectly inhibits FOS.
* SOCS1/SOCS3 binds JAK1/TYK2.
* CAMK4 activates CREB1 by phosphorylation.
* CREB1 induces expression of CTSK, ACP5, CALCR, ITGB3 and FOS.
* PPARG induces expression of FOS.

[Genes]
* PIK3CD (124514827): phosphatidylinositol-4,5-bisphosphate 3-kinase catalytic subunit alpha/beta/delta [K00922; EC 2.7.1.153]
* PIK3CB (124525968): phosphatidylinositol-4,5-bisphosphate 3-kinase catalytic subunit alpha/beta/delta [K00922; EC 2.7.1.153]
* PIK3CA (124527077): phosphatidylinositol-4,5-bisphosphate 3-kinase catalytic subunit alpha/beta/delta [K00922; EC 2.7.1.153]
* CTSK (124516160): cathepsin K [K01371; EC 3.4.22.38]
* NFKB1 (124520800): nuclear factor NF-kappa-B p105 subunit [K02580]
* PIK3R3 (124514527): phosphoinositide-3-kinase regulatory subunit alpha/beta/delta [K02649]
* PIK3R1 (124517840): phosphoinositide-3-kinase regulatory subunit alpha/beta/delta [K02649]
* PIK3R2 (124523730): phosphoinositide-3-kinase regulatory subunit alpha/beta/delta [K02649]
* TNF (124528979): tumor necrosis factor superfamily, member 2 [K03156]
* TNFRSF1A (124501088): tumor necrosis factor receptor superfamily member 1A [K03158]
* TRAF2 (124522349): TNF receptor-associated factor 2 [K03173; EC 2.3.2.27]
* TRAF6 (124505383): TNF receptor-associated factor 6 [K03175; EC 2.3.2.27]
* PPP3CB (124506908): serine/threonine-protein phosphatase 2B catalytic subunit [K04348; EC 3.1.3.16]
* PPP3CA (124519949): serine/threonine-protein phosphatase 2B catalytic subunit [K04348; EC 3.1.3.16]
* PPP3CC (124521006): serine/threonine-protein phosphatase 2B catalytic subunit [K04348; EC 3.1.3.16]
* GRB2 (124513422): growth factor receptor-bound protein 2 [K04364]
* MAP2K1 (124508471): dual specificity mitogen-activated protein kinase kinase 1 [K04368; EC 2.7.12.2]
* MAPK3 (124517731): mitogen-activated protein kinase 3 isoform X1 [K04371; EC 2.7.11.24]
* MAPK1 (124519861): mitogen-activated protein kinase 1 [K04371; EC 2.7.11.24]
* FOS (124512631): proto-oncogene protein c-fos [K04379]
* IL1A (124503031): interleukin 1 alpha [K04383]
* IL1R1 (124502907): interleukin 1 receptor type I [K04386]
* TGFBR2 (124526598): TGF-beta receptor type-2 isoform X1 [K04388; EC 2.7.11.30]
* RAC1 (124519305): Ras-related C3 botulinum toxin substrate 1 [K04392]
* TAB1 (124501060): TAK1-binding protein 1 [K04403]
* TAB2 (124528760): TAK1-binding protein 2 [K04404]
* MAP3K7 (124528290): mitogen-activated protein kinase kinase kinase 7 isoform X1 [K04427; EC 2.7.11.25]
* MAP2K7 (124523965): dual specificity mitogen-activated protein kinase kinase 7 isoform X1 [K04431; EC 2.7.12.2]
* MAP2K6 (124513476): dual specificity mitogen-activated protein kinase kinase 6 [K04433; EC 2.7.12.2]
* MAPK8 (124506951): mitogen-activated protein kinase 8 isoform X1 [K04440; EC 2.7.11.24]
* MAPK9 (124514653): mitogen-activated protein kinase 9 isoform X1 [K04440; EC 2.7.11.24]
* MAPK10 (124520648): mitogen-activated protein kinase 10 isoform X1 [K04440; EC 2.7.11.24]
* MAPK12 (124501588): mitogen-activated protein kinase 12 [K04441; EC 2.7.11.24]
* MAPK11 (124502315): mitogen-activated protein kinase 11 isoform X1 [K04441; EC 2.7.11.24]
* MAPK14 (124528014): mitogen-activated protein kinase 14 isoform X1 [K04441; EC 2.7.11.24]
* MAPK13 (124528088): mitogen-activated protein kinase 13 isoform X1 [K04441; EC 2.7.11.24]
* NFATC1 (124516980): nuclear factor of activated T-cells, cytoplasmic 1 [K04446]
* JUN (124516273): transcription factor AP-1 [K04448]
* JUND (124523739): transcription factor jun-D [K04449]
* AKT3 (124510270): RAC-gamma serine/threonine-protein kinase isoform X1 [K04456; EC 2.7.11.1]
* AKT2 (124511119): RAC-beta serine/threonine-protein kinase [K04456; EC 2.7.11.1]
* AKT1 (124512474): RAC-alpha serine/threonine-protein kinase [K04456; EC 2.7.11.1]
* MAP3K14 (124522088): mitogen-activated protein kinase kinase kinase 14 [K04466; EC 2.7.11.25]
* CHUK (124507057): inhibitor of nuclear factor kappa-B kinase subunit alpha isoform X1 [K04467; EC 2.7.11.10]
* NFKB2 (124507090): nuclear factor of kappa light polypeptide gene enhancer in B-cells 2 [K04469]
* FOSL1 (124506148): fos-related antigen 1 isoform X1 [K04502]
* IL1B (124503033): interleukin 1 beta [K04519]
* CALCR (124524899): calcitonin receptor [K04576]
* TGFBR1 (124502313): TGF-beta receptor type-1 isoform X1 [K04674; EC 2.7.11.30]
* IFNG (124502020): interferon gamma [K04687]
* IRF9 (124508844): interferon regulatory factor 9 [K04693]
* SOCS1 (124517829): suppressor of cytokine signaling 1 [K04694]
* SOCS3 (124522538): suppressor of cytokine signaling 3 [K04696]
* NFKBIA (124508912): NF-kappa-B inhibitor alpha [K04734]
* RELA (124504954): transcription factor p65 [K04735]
* ITPR1 (124522957): inositol 1,4,5-triphosphate receptor type 1 [K04958]
* ITPR2 (124501326): inositol 1,4,5-triphosphate receptor type 2 [K04959]
* ITPR3 (124528059): inositol 1,4,5-triphosphate receptor type 3 [K04960]
* CSF1R (124521466): macrophage colony-stimulating factor 1 receptor [K05090; EC 2.7.10.1]
* IFNAR1 (124527044): interferon receptor 1 [K05130]
* IFNAR2 (124525951): interferon receptor 2 [K05131]
* IFNGR1 (124527922): interferon gamma receptor 1 [K05132]
* IFNGR2 (124526582): interferon gamma receptor 2 [K05133]
* TNFRSF11A (124517005): tumor necrosis factor receptor superfamily member 11A [K05147]
* TNFRSF11B (124507466): tumor necrosis factor receptor superfamily member 11B [K05148]
* 124525672: interferon beta [K05415]
* CSF1 (124515520): macrophage colony-stimulating factor 1 [K05453]
* TNFSF11 (124512581): tumor necrosis factor ligand superfamily member 11 [K05473]
* FYN (124528746): tyrosine-protein kinase Fyn isoform X1 [K05703; EC 2.7.10.2]
* ATP2A3 (124512936): P-type Ca2+ transporter type 2A [K05853; EC 7.2.2.10]
* ATP2A1 (124517693): P-type Ca2+ transporter type 2A [K05853; EC 7.2.2.10]
* ATP2A2 (124518303): P-type Ca2+ transporter type 2A [K05853; EC 7.2.2.10]
* SYK (124527767): tyrosine-protein kinase SYK isoform X1 [K05855; EC 2.7.10.2]
* LCK (124515043): tyrosine-protein kinase Lck [K05856; EC 2.7.10.2]
* PLCG2 (124511524): phosphatidylinositol phospholipase C, gamma-2 [K05859; EC 3.1.4.11]
* CAMK4 (124519754): calcium/calmodulin-dependent protein kinase type IV [K05869; EC 2.7.11.17]
* CREB1 (124516566): cyclic AMP-responsive element-binding protein 1 [K05870]
* PPP3R2 (124502506): serine/threonine-protein phosphatase 2B regulatory subunit [K06268]
* PPP3R1 (124504103): serine/threonine-protein phosphatase 2B regulatory subunit [K06268]
* 124509902: low affinity immunoglobulin gamma Fc receptor III [K06463]
* ITGB3 (124513557): integrin beta-3 [K06493]
* FCGR1A (124515442): high affinity immunoglobulin gamma Fc receptor I [K06498]
* 124527735: leukocyte immunoglobulin-like receptor [K06512]
* 124527736: leukocyte immunoglobulin-like receptor [K06512]
* 124527768: leukocyte immunoglobulin-like receptor [K06512]
* 124527769: leukocyte immunoglobulin-like receptor [K06512]
* 124527780: leukocyte immunoglobulin-like receptor [K06512]
* 124503136: signal-regulatory protein beta-1-like [K06551]
* SIRPA (124503374): tyrosine-protein phosphatase non-receptor type substrate 1-like isoform X1 [K06551]
* IKBKB (124521298): inhibitor of nuclear factor kappa-B kinase subunit beta isoform X1 [K07209; EC 2.7.11.10]
* IKBKG (124525847): NF-kappa-B essential modulator isoform X1 [K07210]
* LCP2 (124520373): lymphocyte cytosolic protein 2 [K07361]
* TEC (124520441): tyrosine-protein kinase Tec isoform X1 [K07364; EC 2.7.10.2]
* BTK (124509577): tyrosine-protein kinase BTK isoform X1 [K07370; EC 2.7.10.2]
* BLNK (124507021): B-cell linker protein [K07371]
* TYROBP (124511206): TYRO protein tyrosine kinase binding protein [K07992]
* NOX1 (124509574): NADPH oxidase 1 [K08008]
* 124511575: cytochrome b-245, alpha polypeptide [K08009]
* NCF2 (124510150): neutrophil cytosolic factor 2 [K08010]
* NCF1 (124519160): neutrophil cytosolic factor 1 [K08011]
* NCF4 (124501203): neutrophil cytosolic factor 4 [K08012]
* GAB2 (124505335): GRB2-associated-binding protein 2 [K08091]
* PPARG (124524538): peroxisome proliferator-activated receptor gamma [K08530]
* CYLD (124511313): ubiquitin carboxyl-terminal hydrolase CYLD [K08601; EC 3.4.19.12]
* JUNB (124524139): transcription factor jun-B [K09028]
* FOSB (124511021): protein FosB [K09029]
* FOSL2 (124504286): fos-like antigen 2 [K09030]
* RELB (124511035): transcription factor RelB [K09253]
* SPI1 (124505642): transcription factor PU.1 isoform X1 [K09438]
* MITF (124523039): microphthalmia-associated transcription factor isoform X1 [K09455]
* JAK1 (124515396): tyrosine-protein kinase JAK1 [K11217; EC 2.7.10.2]
* TYK2 (124524613): non-receptor tyrosine-protein kinase TYK2-like [K11219; EC 2.7.10.2]
* STAT1 (124515343): signal transducer and activator of transcription 1 [K11220]
* STAT2 (124501367): signal transducer and activator of transcription 2 [K11221]
* FCGR2B (124509903): low affinity immunoglobulin gamma Fc receptor II-b [K12560]
* TGFB1 (124511094): transforming growth factor beta-1 [K13375]
* TGFB2 (124510378): transforming growth factor beta-2 [K13376]
* OSCAR (124527773): osteoclast-associated immunoglobulin-like receptor [K14377]
* TREM2 (124528340): triggering receptor expressed on myeloid cells 2 [K14378]
* ACP5 (124524244): tartrate-resistant acid phosphatase type 5 [K14379; EC 3.1.3.2]
* FHL2 (124503573): four and a half LIM domains protein 2 [K14380]
* SQSTM1 (124514696): sequestosome 1 [K14381]
* NFATC2 (124502945): nuclear factor of activated T-cells, cytoplasmic 2 [K17332]
* TMEM64 (124519072): transmembrane protein 64 [K26770]

This pathway is Osteoclast differentiation - Lynx rufus (bobcat).
KEGG pathway lruf04380
Class: Organismal Systems > Development and regeneration
